Tropane, piperidine and pyridine alkaloid biosynthesis - Lolium rigidum (rigid ryegrass)
KEGG pathway lrd00960
Organism: Lolium rigidum (rigid ryegrass) (Eukaryotes > Plants > Monocots > Grass family)
Genes are placed on KEGG's reference pathway by orthology. The organism may not use every step.
Class: Metabolism > Biosynthesis of other secondary metabolites

[Reactions]
  Cadaverine => 5-Aminopentanal. Cadaverine + H2O + Oxygen <=> 5-Aminopentanal + Ammonia + Hydrogen peroxide (R06740, EC 1.4.3.21). Catalysed by primary-amine oxidase: 124652198, 124672575, 124672729, 124673834, 124674757, 124675541, 124676862, 124677054, 124678829, 124678830, 124678968, 124692745.
  L-Phenylalanine <=> Phenylpyruvate. L-Phenylalanine + 2-Oxoglutarate <=> Phenylpyruvate + L-Glutamate (R00694, EC 2.6.1.1, 2.6.1.5, 2.6.1.9). Catalysed by aspartate aminotransferase, chloroplastic: 124693383; tyrosine aminotransferase: 124664043, 124685390, 124685425, 124688665, 124693351, 124698943, 124702608, 124703070; histidinol-phosphate aminotransferase: 124692969; aspartate aminotransferase, cytoplasmic: 124660357; aspartate aminotransferase, mitochondrial: 124686911, 124693416, 124693425; bifunctional aspartate aminotransferase and glutamate/aspartate-prephenate aminotransferase: 124707469.
  N-Methylputrescine => 1-Methylpyrrolinium. N-Methylputrescine + Oxygen + H+ <=> 1-Methylpyrrolinium + Hydrogen peroxide + Ammonia (R04027, EC 1.4.3.21). Catalysed by primary-amine oxidase: 124652198, 124672575, 124672729, 124673834, 124674757, 124675541, 124676862, 124677054, 124678829, 124678830, 124678968, 124692745.
